# Phytohormone action > ethylene > perception and signal transduction > receptor protein (ETR/ERS)

Organism: Setaria italica
Source: MapMan bin assignment (PLAZA 5.0)

Genes assigned to this bin (6):
- Seita.1G036900
- Seita.1G370200
- Seita.2G341400
- Seita.7G022300
- Seita.7G267600
- Seita.9G126400

Identifier: 11.5.2.1
Parent bin: Phytohormone action > ethylene > perception and signal transduction
